Organism: Rotaria magnacalcarata. Proteins placed by automatic annotation (unreviewed entries).

Sub-pathway: protein N(6)-(lipoyl)lysine from octanoyl-[acyl-carrier-protein]
Step 1 of 2: lipoyl(octanoyl) transferase (EC 2.3.1.181). Genes: OVN521_LOCUS34562 (A0A819NDA7)
  octanoyl-[ACP] + L-lysyl-[protein] = N(6)-octanoyl-L-lysyl-[protein] + holo-[ACP] + H(+) [RHEA:17665]
Step 2 of 2: lipoyl synthase (EC 2.8.1.8). Genes: OVN521_LOCUS24382 (A0A819YWU6)
  [[Fe-S] cluster scaffold protein carrying a second [4Fe-4S](2+) cluster] + N(6)-octanoyl-L-lysyl-[protein] + 2 oxidized [2Fe-2S]-[ferredoxin] + 2 S-adenosyl-L-methionine + 4 H(+) = [[Fe-S] cluster scaffold protein] + N(6)-[(R)-dihydrolipoyl]-L-lysyl-[protein] + 4 Fe(3+) + 2 hydrogen sulfide + 2 5'-deoxyadenosine + 2 L-methionine + 2 reduced [2Fe-2S]-[ferredoxin] [RHEA:16585]

Pathway: protein lipoylation via endogenous pathway (protein modification) in Rotaria magnacalcarata.
